Clusters of the STRING functional association network
Organism: Streptomyces canus
Each line gives the genes, then the name.

KUN74233.1, KUN74234.1, KUN74235.1, KUN74236.1, KUN74237.1 -> Mixed, incl. Putative regulatory protein, and Acetamidase/Formamidase
KUN67415.1, ureD, ureG, ureF, ureC, ureB, ureA, KUN67421.1, KUN67422.1, KUN67423.1, KUN67425.1 -> Mixed, incl. Nickel cation binding, and Urease activity
ureD, ureG, ureF, ureC, ureB, ureA -> Urease activity, and Nickel insertion
KUN73709.1, KUN73710.1, KUN73711.1, KUN73712.1, KUN73988.1, KUN71236.1, KUN71237.1, KUN71327.1, KUN71238.1, KUN71239.1, KUN71240.1, KUN71241.1, KUN71328.1, KUN71244.1, KUN71246.1, KUN71248.1, KUN71249.1, KUN69200.1, KUN69201.1, KUN59782.1, KUN59814.1, KUN59783.1 -> Mostly uncharacterized, incl. CstA, C-terminal domain, and Selenoprotein, putative
KUN73709.1, KUN73710.1, KUN73711.1, KUN73712.1, KUN73988.1, KUN71236.1, KUN71237.1, KUN71327.1, KUN71238.1, KUN71239.1, KUN71240.1, KUN71241.1, KUN71328.1 -> Mixed, incl. CstA, C-terminal domain, and Selenoprotein, putative
KUN71236.1, KUN71237.1, KUN71327.1, KUN71238.1, KUN71239.1, KUN71240.1 -> Mixed, incl. Protein of unknown function DUF3311, and GH15-like domain
KUN73709.1, KUN73710.1, KUN73711.1, KUN73712.1, KUN73988.1 -> Mixed, incl. CstA, C-terminal domain, and Selenoprotein, putative
KUN71244.1, KUN71246.1, KUN71248.1, KUN71249.1, KUN69200.1, KUN69201.1 -> Mixed, incl. VIT family, and Ether hydrolase activity
KUN74673.1, KUN73548.1, KUN73549.1, KUN69105.1, KUN69106.1, KUN69272.1, KUN67346.1, KUN65037.1, KUN61663.1, KUN61665.1, KUN61668.1, KUN61720.1, KUN61233.1, KUN61235.1, KUN61358.1, KUN61359.1, KUN60459.1, KUN57877.1, KUN57878.1, KUN57879.1, KUN57880.1, KUN57883.1 -> Mostly uncharacterized, incl. HipA-like kinase, and N-acylphosphatidylethanolamine-specific phospholipase D activity
KUN74673.1, KUN73548.1, KUN73549.1, KUN69105.1, KUN69106.1, KUN67346.1, KUN65037.1, KUN61663.1, KUN61665.1, KUN61668.1, KUN61720.1, KUN61233.1, KUN61235.1, KUN60459.1 -> Mixed, incl. N-acylphosphatidylethanolamine-specific phospholipase D activity, and Lipid A metabolic process
KUN74673.1, KUN67346.1, KUN65037.1, KUN61720.1, KUN60459.1 -> Mixed, incl. Lipid A metabolic process, and Universal stress protein family
KUN61663.1, KUN61665.1, KUN61668.1, KUN61233.1, KUN61235.1 -> N-acylphosphatidylethanolamine-specific phospholipase D activity, and LysM domain
KUN57877.1, KUN57878.1, KUN57879.1, KUN57880.1, KUN57883.1 -> HipA-like kinase, and Short-chain dehydrogenase/reductase, conserved site
cobB, KUN74371.1, KUN74880.1, KUN73716.1, KUN73911.1, KUN72459.1, KUN72460.1, KUN72461.1, KUN72271.1, KUN70767.1, KUN70775.1, KUN70995.1, KUN70997.1, KUN70060.1, KUN69745.1, KUN69746.1, KUN69052.1, KUN69053.1, KUN69054.1, KUN68012.1, KUN68039.1, KUN67886.1, AQJ46_24155, KUN67521.1, KUN67376.1, KUN67522.1, KUN67378.1, KUN67379.1, KUN67381.1, KUN64975.1, KUN64629.1, KUN63322.1, KUN63323.1, KUN63324.1, KUN63325.1, AQJ46_33595, KUN62237.1, KUN62309.1, KUN62310.1, KUN62366.1, KUN62311.1, KUN62312.1, KUN62335.1, KUN62336.1, KUN61634.1, KUN61635.1, KUN61636.1, KUN61637.1, KUN61306.1, KUN60374.1, KUN60409.1, KUN59780.1, KUN59475.1, KUN58299.1, KUN57525.1, KUN56060.1, KUN52998.1, KUN52999.1, KUN52068.1 -> Mixed, incl. DNA binding HTH domain, AraC-type, and Bacterial transcriptional activator domain
KUN74371.1, KUN74880.1, KUN73716.1, KUN72459.1, KUN72460.1, KUN72461.1, KUN70995.1, KUN70997.1, KUN69745.1, KUN69746.1, KUN68012.1, KUN68039.1, AQJ46_33595, KUN62237.1, KUN62309.1, KUN62310.1, KUN62366.1, KUN62311.1, KUN62312.1, KUN62335.1, KUN62336.1, KUN61634.1, KUN61635.1, KUN61636.1, KUN61637.1, KUN60409.1, KUN52998.1, KUN52999.1, KUN52068.1 -> Mixed, incl. DNA binding HTH domain, AraC-type, and YqgF/RNase H-like domain
KUN74371.1, KUN74880.1, KUN73716.1, KUN72459.1, KUN72460.1, KUN72461.1, KUN70995.1, KUN70997.1, KUN68012.1, KUN68039.1, AQJ46_33595, KUN62237.1, KUN62309.1, KUN62310.1, KUN62366.1, KUN62311.1, KUN62312.1, KUN62335.1, KUN62336.1, KUN61634.1, KUN61635.1, KUN61636.1, KUN61637.1 -> Mixed, incl. DJ-1/PfpI, and Transcription regulator HTH, AraC- type
KUN74371.1, KUN74880.1, KUN73716.1, KUN72459.1, KUN72460.1, KUN72461.1, KUN70995.1, KUN70997.1, KUN68012.1, KUN68039.1, AQJ46_33595, KUN62237.1, KUN62335.1, KUN62336.1, KUN61634.1, KUN61635.1, KUN61636.1, KUN61637.1 -> Mixed, incl. DJ-1/PfpI, and AraC-type arabinose-binding/dimerisation domain
KUN73716.1, KUN70995.1, KUN70997.1, AQJ46_33595, KUN62237.1, KUN62335.1, KUN62336.1, KUN61634.1, KUN61635.1, KUN61636.1, KUN61637.1 -> Mixed, incl. DJ-1/PfpI, and YqgF/RNase H-like domain
KUN62335.1, KUN62336.1, KUN61634.1, KUN61635.1, KUN61636.1, KUN61637.1 -> DJ-1/PfpI, and YqgF/RNase H-like domain
KUN72459.1, KUN72460.1, KUN72461.1, KUN68012.1, KUN68039.1 -> Mixed, incl. Protein of unknown function DUF6597, and AraC-type arabinose-binding/dimerisation domain
KUN62309.1, KUN62310.1, KUN62366.1, KUN62311.1, KUN62312.1 -> Mixed, incl. Leucine carboxyl methyltransferase, and Transcription regulator HTH, AraC- type
KUN69745.1, KUN69746.1, KUN60409.1, KUN52998.1, KUN52999.1, KUN52068.1 -> Mixed, incl. Transcription regulator HTH, AraC- type, ligand binding domain-like, and DJ-1/PfpI
KUN69742.1, KUN68985.1, KUN67018.1, KUN67019.1, KUN62857.1 -> Mixed, incl. Flavin amine oxidase, and Aldehyde dehydrogenase NAD(P)-dependent
cobB, KUN73911.1, KUN72271.1, KUN70767.1, KUN70775.1, KUN70060.1, KUN69052.1, KUN69053.1, KUN69054.1, KUN67886.1, AQJ46_24155, KUN67521.1, KUN67376.1, KUN67522.1, KUN67378.1, KUN67379.1, KUN67381.1, KUN64975.1, KUN64629.1, KUN61306.1, KUN60374.1, KUN59780.1, KUN59475.1, KUN58299.1, KUN57525.1, KUN56060.1 -> Mixed, incl. Bacterial transcriptional activator domain, and Thiazole synthase activity
cobB, KUN73911.1, KUN72271.1, KUN70767.1, KUN70775.1, KUN70060.1, KUN67886.1, KUN64975.1, KUN64629.1, KUN61306.1, KUN60374.1, KUN59780.1, KUN59475.1, KUN58299.1, KUN57525.1, KUN56060.1 -> Mixed, incl. Bacterial transcriptional activator domain, and Sir2 family
KUN70775.1, KUN70060.1, KUN67886.1, KUN64975.1, KUN56060.1 -> Mixed, incl. PaaX-like protein, and Molybdopterin cofactor biosynthetic process
KUN73911.1, KUN72271.1, KUN70767.1, KUN64629.1, KUN59780.1, KUN59475.1, KUN57525.1 -> AAA domain, and Bacterial transcriptional activator domain
AQJ46_24155, KUN67521.1, KUN67376.1, KUN67522.1, KUN67378.1, KUN67379.1, KUN67381.1 -> Mixed, incl. Metallodipeptidase activity, and Lytic endotransglycosylase activity
KUN73681.1, KUN73682.1, KUN73683.1, KUN73684.1, KUN73685.1, KUN73686.1 -> Mixed, incl. Polyphosphate kinase 2, PA0141, and Phosphate transporter
KUN74391.1, KUN74466.1, KUN74547.1, KUN74548.1, KUN74549.1, KUN74550.1, KUN74551.1, KUN74748.1, KUN73622.1, KUN73028.1, KUN73029.1, KUN72823.1, KUN70068.1, KUN70069.1, KUN70070.1, KUN69948.1, KUN69949.1, KUN69950.1, KUN70025.1, KUN68923.1, KUN69313.1, KUN64949.1, KUN62263.1, KUN62264.1, KUN59012.1, KUN57884.1, KUN57885.1, KUN57886.1 -> Mixed, incl. Glyoxalase-like domain, group 6, and Protein of unknown function DUF664
KUN74391.1, KUN74466.1, KUN74547.1, KUN74548.1, KUN74549.1, KUN74550.1, KUN74551.1, KUN74748.1, KUN73622.1, KUN70068.1, KUN70069.1, KUN70070.1, KUN69948.1, KUN69949.1, KUN69950.1, KUN70025.1, KUN68923.1, KUN69313.1, KUN64949.1, KUN57884.1, KUN57885.1, KUN57886.1 -> Mixed, incl. Glyoxalase-like domain, group 6, and Protein of unknown function DUF664
KUN74391.1, KUN74466.1, KUN74748.1, KUN73622.1, KUN70068.1, KUN70069.1, KUN70070.1, KUN69948.1, KUN69949.1, KUN69950.1, KUN70025.1, KUN68923.1, KUN69313.1, KUN64949.1, KUN57884.1, KUN57885.1, KUN57886.1 -> Mixed, incl. Glyoxalase-like domain, group 6, and Protein of unknown function DUF664
KUN73622.1, KUN70068.1, KUN70069.1, KUN70070.1, KUN68923.1, KUN69313.1, KUN64949.1, KUN57884.1, KUN57885.1, KUN57886.1 -> Protein of unknown function DUF664, and Glyoxalase-like domain, group 6
KUN73622.1, KUN70068.1, KUN70069.1, KUN70070.1, KUN64949.1 -> Glyoxalase-like domain, group 6, and DinB superfamily
tdh, kbl, KUN59178.1, KUN58070.1, KUN53004.1 -> Threonine catabolic process
KUN74391.1, KUN74466.1, KUN74748.1, KUN69948.1, KUN69949.1, KUN69950.1, KUN70025.1 -> Glyoxalase-like domain, group 6, and Protein of unknown function DUF3099
KUN74547.1, KUN74548.1, KUN74549.1, KUN74550.1, KUN74551.1 -> Mixed, incl. HTH domain, and Polyketide metabolic process
KUN73028.1, KUN73029.1, KUN72823.1, KUN62263.1, KUN62264.1, KUN59012.1 -> Mixed, incl. Protein of unknown function DUF664, and Gcn5-related N-acetyltransferase
KUN74069.1, KUN74070.1, KUN74071.1, KUN74835.1, KUN74385.1, KUN74559.1, KUN74590.1, KUN74911.1, KUN74592.1, KUN74912.1, KUN73983.1, KUN73984.1, KUN73687.1, KUN73688.1, KUN73689.1, KUN73985.1, KUN73962.1, KUN73133.1, KUN73134.1, KUN73027.1, KUN72394.1, KUN72477.1, KUN70781.1, KUN70782.1, KUN70783.1, KUN70785.1, KUN70852.1, KUN70853.1, KUN70854.1, KUN65076.1, KUN63726.1, KUN63727.1, KUN63728.1, KUN63729.1, KUN62854.1, KUN62855.1, KUN62856.1, KUN62249.1, KUN62250.1, KUN62255.1, KUN62257.1, KUN62258.1, KUN62259.1, KUN60422.1, KUN60423.1, KUN60424.1, KUN60428.1, KUN60429.1, KUN58088.1, KUN58089.1, KUN57411.1, KUN55604.1, KUN53474.1 -> Mixed, incl. Dihydrofolate reductase activity, and Activator of Hsp90 ATPase homolog 1-like protein
KUN74069.1, KUN74070.1, KUN74071.1, KUN74835.1, KUN74385.1, KUN74559.1, KUN74590.1, KUN74911.1, KUN74592.1, KUN74912.1, KUN73962.1, KUN73027.1, KUN72394.1, KUN72477.1, KUN70781.1, KUN70782.1, KUN70783.1, KUN70785.1, KUN65076.1, KUN62249.1, KUN62250.1, KUN62255.1, KUN62257.1, KUN62258.1, KUN62259.1, KUN60422.1, KUN60423.1, KUN60424.1, KUN60428.1, KUN60429.1, KUN58088.1, KUN58089.1, KUN57411.1, KUN55604.1, KUN53474.1 -> Mixed, incl. Activator of Hsp90 ATPase homolog 1-like protein, and Dihydrofolate reductase activity
